Organism: Rattus norvegicus (translated from human by orthology)

Regulation collected from pathway and interaction resources:
- Foxp3 regulates transcription of [this gene product] [HTRIdb; PMID 20554955]
- Transcription factors without a cited paper, each regulates transcription of [this gene product]: E2f4 [PAZAR, RegNetwork, TRED, DoRothEA confidence A]

Target: Slc44a4
Identifier: Q6MG71
Protein name: Choline transporter-like protein 4